Organism: Kalanchoe fedtschenkoi
Source: KfedtschenkoiCyc enzyme list, placed on PMN pathways by enzyme name (computationally predicted pathway/genome database)

Reaction steps:
1. (2E,6E)-farnesyl diphosphate + 4 3-methylbut-3-en-1-yl diphosphate => all-trans-heptaprenyl diphosphate + 4 diphosphate (EC 2.5.1.30)
   enzyme: heptaprenyl diphosphate synthase, encoded by Kaladp0008s0013

Genes (1): Kaladp0008s0013

The pathway described above is: heptaprenyl diphosphate biosynthesis

Identifier: PWY-5807
Pathway class: All-trans Polyprenyl Diphosphate Biosynthesis
Linked pathways: (2E,6E)-farnesyl diphosphate -> trans, trans-farnesyl diphosphate biosynthesis
Evidence in the reference record: computational

Summary (from the reference record of this pathway):
In this pathway multiple units of isopentenyl diphosphate (IPP) undergo a series of polymerizations to form a polyisoprenoid chain.

The sequential addition of isoprenyl units to (2E,6E)-farnesyl diphosphate is performed by polyprenyl diphosphate synthase enzymes such as the Escherichia coli enzyme octaprenyl diphosphate synthase.

Additional isoprenoid units are added to a maximal length that is determined by the specific enzyme. Most organisms generate polyprenyl chains of predominantly one length. Once completed, the polyprenyl chain is incorporated into other molecules, such as quinones. The enzyme that attaches the polyprenyl chain to the quinone precursor molecule does not have a preference towards a particular length. Thus, the length of the polyprenyl chain in the mature quinone molecule is determined by the predominant polyprenyl diphosphate synthase enzyme of the organism.

In most organisms there is one type of a predominant quinone, with a specific polyprenyl chain length. However, most organisms also have minor amounts of quinones with a different polyprenyl chain length.

Organisms whose main quinone contains a chain of 7 isoprenyl units include some Gram-negative bacteria (for example, the gliding bacterium Flexibacter elegans and the phototroph Allochromatium vinosum strain D), but mostly Gram-positive bacteria, such as many members of the Bacillus, Staphylococcus and Listeria genera. For a review detailing the polyprenyl chain length in different bacteria, see [PMID 7022156].
